Cohesin complex - Cornelia de Lange syndrome
Organism: Canis familiaris. WikiPathways WP5117.
This pathway was inferred from Homo sapiens pathway WP5117.gpml (WP5117_r141202) with a 100.0% conversion rate.
Classified as: Cornelia de Lange syndrome; disease pathway

Cohesin complex workings during mitotic and meiotic cell cycles.

How the pathway is wired (the order is not curated; it follows the arrows of the diagram):
1. SMC3 => SMC3 (catalysed by ESCO1:ESCO2 complex; PMID 22101327)
2. SMC3 => SMC3 (catalysed by HDAC8; PMID 22885700)
3. Sororin (CDCA5) binds PDS5A:PDS5B complex
4. PDS5A:PDS5B complex -> RAD21 (PMID 26923589)
5. SMC1A is linked to RAD21
6. PDS5B:WAPL:PDS5A complex -> STAG2
7. PDS5A -> RAD21
8. Sororin (CDCA5) binds Sororin (CDCA5) (catalysed by CDK1, Aurora kinase B (LOC119867156); PMID 23901111)
9. Sororin (CDCA5) -> PDS5B (dashed line)
10. WAPL binds PDS5B:PDS5A complex (PMID 23901111)
11. STAG2 => STAG2 (catalysed by PLK1; PMID 15737063)
12. SMC3 is linked to RAD21
13. Sororin (CDCA5) => Sororin (CDCA5) (catalysed by SGO1; PMID 23901111)
14. Sororin (CDCA5) binds PDS5B:PDS5A complex
15. PDS5B:PDS5A complex -> RAD21
16. PTTG1 -| ESPL1 (dashed line)
17. PTTG1 => degradation (catalysed by APC)
18. ESPL1 cleaves RAD21
19. PPP2R1A:PPP2R5C:PPP2R5B:PPP2R5A:PPP2CB:PPP2CA:PPP2R5E:PTPA:PPP2R1B:PPP2R5D complex binds SGO1 (PMID 32451529)
20. SMC3 modifies SMC3 (catalysed by ESCO2:ESCO1 complex)
21. SMC3 modifies SMC3 (catalysed by HDAC8)
22. REC8 is linked to SMC1B
23. ESPL1 cleaves REC8 (PMID 30479058)
24. REC8 modifies REC8 (catalysed by Unknown; PMID 30479058)
25. REC8 modifies REC8 (catalysed by SGO2:PPP2R1A:PPP2R5C:PPP2R5B:PPP2R5A:PPP2CB:PPP2CA:PPP2R5E:PTPA:PPP2R1B:PPP2R5D complex; PMID 30479058)
26. REC8 => REC8 (catalysed by Unknown; PMID 30479058)

Also drawn, without a connecting line: STAG2; SMC1A; SMC3; RAD21; STAG3

Members (34): PPP2R1A, PPP2R5C, PPP2R5B, PPP2R5A, PPP2CB, PPP2CA, PPP2R5E, PTPA, PPP2R1B, PPP2R5D, CDCA5, SMC3, PDS5B, SMC1A, STAG2, HDAC8, ESPL1, APC, CDK1, PTTG1, RAD21, SGO1, PDS5A, WAPL, NIPBL, MAU2, ESCO1, ESCO2, PLK1, LOC119867156, SGO2, REC8, SMC1B, STAG3

Diagram labels: Mitotic Chromosome Cohesion; Chromatid 1; Prophase/Metaphase; Telophase/G1 phase; Chromatid 2; S/G2 phase; WAPL binding to PDS5 activates removal of cohesin; Centromere cohesin; Legend; Chromatid; SMC1A; SMC3; Metaphase/Anaphase; Meiotic Chromosome Cohesion; Metaphase I; Anaphase I at chromatid arms; Anaphase I at centromeres; SMC1B; Anaphase II; Metaphase II
Notes on components:
- REC8: Phosphorylation of REC8 makes it more susceptible to separase cleavage
References:
- Al-Jomah N et al. (2020) Pds5A and Pds5B Display Non-redundant Functions in Mitosis and Their Loss Triggers Chk1 Activation https://www.ncbi.nlm.nih.gov/pmc/articles/PMC7372117/. PMID 32760717
- Muir KW et al. (2016) Structure of the Pds5-Scc1 Complex and Implications for Cohesin Function https://pubmed.ncbi.nlm.nih.gov/26923589/. PMID 26923589
- Zhang Q et al. (2020) Functioning mechanisms of Shugoshin-1 in centromeric cohesion during mitosis. Essays Biochem. PMID 32451529
- Deardorff MA et al. (2012) HDAC8 mutations in Cornelia de Lange syndrome affect the cohesin acetylation cycle. Nature. PMID 22885700
- Gabriela Whelan et al. (2011) Cohesin acetyltransferase Esco2 is a cell viability factor and is required for cohesion in pericentric heterochromatin https://www.ncbi.nlm.nih.gov/pmc/articles/PMC3252581/. PMID 22101327
- Tomoko Nishiyama et al. (2013) Aurora B and Cdk1 mediate Wapl activation and release of acetylated cohesin from chromosomes by phosphorylating Sororin https://pubmed.ncbi.nlm.nih.gov/23901111/. PMID 23901111
- Ishiguro KI (2019) The cohesin complex in mammalian meiosis. Genes Cells. PMID 30479058
- Liu J et al. (2009) Cornelia de Lange syndrome, cohesin, and beyond https://www.ncbi.nlm.nih.gov/pmc/articles/PMC2853897/. PMID 19793304
- Hauf S et al. (2005) Dissociation of Cohesin from Chromosome Arms and Loss of Arm Cohesion during Early Mitosis Depends on Phosphorylation of SA2 https://www.ncbi.nlm.nih.gov/pmc/articles/PMC1054881/. PMID 15737063